UDP-L-arabinose biosynthesis and transport

Organism: Triticum dicoccoides
Source: Plant Reactome R-TDI-1119574; GO: UDP-L-arabinose biosynthetic process (GO:0033358)

Inferred computationally, by protein orthology, from the curated rice pathway; names of forms and residue numbers follow that pathway's proteins.

Part of: Carbohydrate metabolism

Steps, following the curated links (steps without a link are placed after those that make their inputs):

1. UDP-glucose + 2 NAD+ + H2O -->UDP-glucuronate + 2 NADH + 2 H+
Inputs: UDP-Glc + 2 NAD+ + H2O
Outputs: UDP-GlcA + 2 H+ + 2 NADH
Compartment: cytosol
Catalyst: UGD, UDP-glucose 6-dehydrogenase activity (EC 1.1.1.22)
Where:
  UDP-Glc = UDP-alpha-D-glucose(2-)
  UDP-GlcA = UDP-alpha-D-glucuronate(3-)
  UGD = any of Homologues of UGD1, Homologues of UGD2, Homologues of UDP-glucose 6-dehydrogenase (LOC_OS12G25690.1)
  Homologues of UGD1 = any of LOC119295449, LOC119286325
  Homologues of UGD2 = any of TRIDC4BG011950, LOC119289103
  Homologues of UDP-glucose 6-dehydrogenase (LOC_OS12G25690.1) = any of TRIDC4BG007890, LOC119311874, LOC119286871, LOC119303200

2. Transport of UDP-glucuronate from cyt to golgi lumen
Inputs: UDP-GlcA [cytosol]
Outputs: UDP-GlcA [Golgi lumen]
Catalyst: Homologues of UUAT1 [Golgi membrane], UDP-glucuronate transmembrane transporter activity
Where:
  Homologues of UUAT1 = any of TRIDC1AG008010, TRIDC1BG028270

3. UDP-D-glucuronate + H+ -->UDP-D-xylose + CO2
Inputs: H+ + UDP-GlcA
Outputs: UDP-Xyl + CO2
Compartment: Golgi lumen
Catalyst: Homologues of UXS, UDP-D-apiose synthase activity
Where:
  UDP-Xyl = UDP-alpha-D-xylose(2-)
  Homologues of UXS = any of LOC119278913, LOC119270696

4. L-arabinose-->beta-L-arabinose 1-phosphate
Inputs: L-arabinose + ATP
Outputs: beta-L-arabinose 1-phosphate + ADP
Compartment: cytosol
Catalyst: L-arabinokinase, L-arabinokinase activity (EC 2.7.1.46)
Where:
  L-arabinose = L-arabinopyranose
  L-arabinokinase = any of Homologues of L-arabinokinase-1, LOC119336812
  Homologues of L-arabinokinase-1 = any of LOC119322264, LOC119315191
Followed by: step 5

5. beta-L-arabinose 1-phosphate+UTP->UDP-L-arabinose+diphosphate
Inputs: UTP + beta-L-arabinose 1-phosphate + H+
Outputs: PPi + UDP-beta-L-arabinopyranose
Compartment: cytosol
Catalyst: Homologues of USP, L-arabinokinase activity (EC 2.7.1.46)
Where:
  Homologues of USP = any of LOC119337370, LOC119329157

6. UDP-arabinofuranose->UDP-L-arabinose
Inputs: UDP-beta-L-arabinofuranose
Outputs: UDP-beta-L-arabinopyranose
Compartment: cytosol
Catalyst: UAM [Golgi membrane], UDP-arabinopyranose mutase activity (EC 5.4.99.30)
Where:
  UAM = complex of Homologues of UAM1/RGP1, Homologues of UAM2/RGP2, Homologues of UAM3/RGP3
  Homologues of UAM1/RGP1 = any of TRIDC4BG024710, TRIDC4AG026670
  Homologues of UAM2/RGP2 = any of LOC119365967, LOC119356736
  Homologues of UAM3/RGP3 = any of LOC119353854, LOC119363034

7. UDP-L-arabinopyranose->UDP-Xyl
Inputs: UDP-beta-L-arabinopyranose
Outputs: UDP-Xyl
Compartment: Golgi lumen
Catalyst: UEL [Golgi membrane], UDP-arabinose 4-epimerase activity (EC 5.1.3.5)
Where:
  UEL = any of Homologues of UEL-1, Homologues of UEL-2, Homologues of UEL-3
  Homologues of UEL-1 = any of LOC119302230, LOC119311049
  Homologues of UEL-2 = any of LOC119356479, TRIDC2BG070250
  Homologues of UEL-3 = any of LOC119329079, LOC119336809

8. UDP-Xyl->UDP-L-arabinopyranose
Inputs: UDP-Xyl
Outputs: UDP-beta-L-arabinopyranose
Compartment: Golgi lumen

9. UDP-L-arabinose--->UDP-arabinofuranose
Inputs: UDP-beta-L-arabinopyranose
Outputs: UDP-beta-L-arabinofuranose
Compartment: cytosol

10. transport of UDP-AraF from cyt to Golgi
Inputs: UDP-beta-L-arabinofuranose [cytosol]
Outputs: UDP-beta-L-arabinofuranose [Golgi lumen]
Catalyst: UAfT [Golgi membrane], arabinose transmembrane transporter activity
Where:
  UAfT = any of Homologues of UAfT-1, Homologues of UAfT-2, Homologues of UAfT-3
  Homologues of UAfT-1 = any of TRIDC3BG053850, LOC119269303
  Homologues of UAfT-2 = any of LOC119348799, LOC119284915
  Homologues of UAfT-3 = any of LOC119300853, LOC119308352

Members (35): LOC119269303, LOC119270696, LOC119278913, LOC119284915, LOC119286325, LOC119286871, LOC119289103, LOC119295449, LOC119300853, LOC119302230, LOC119303200, LOC119308352, LOC119311049, LOC119311874, LOC119315191, LOC119322264, LOC119329079, LOC119329157, LOC119336809, LOC119336812, LOC119337370, LOC119348799, LOC119353854, LOC119356479, LOC119356736, LOC119363034, LOC119365967, TRIDC1AG008010, TRIDC1BG028270, TRIDC2BG070250, TRIDC3BG053850, TRIDC4AG026670, TRIDC4BG007890, TRIDC4BG011950, TRIDC4BG024710